Pathway: O-Antigen nucleotide sugar biosynthesis - Tsuneonella dongtanensis
KEGG pathway ado00541
Organism: Tsuneonella dongtanensis (Prokaryotes > Bacteria > Alphaproteobacteria > Tsuneonella)
The steps and any description are KEGG's general ones. This genome's genes are matched to them by orthology.
Class: Metabolism > Glycan biosynthesis and metabolism

The O-antigen is a repetitive glycan polymer with a repeat unit of two to six sugar residues, and comprises the outermost and immunogenic domain of the lipopolysaccharide (map00540). Most of the sugar residues are derived from nucleotide sugars and the genes for their biosynthesis seem to be well conserved among Gram-negative bacterial species. They include UDP-sugars synthesized from Glc-1P via UDP-Glc or from GlcNAc-1P via UDP-GlcNAc, GDP-sugars synthesized from Fru-6P via GDP-Man, and dTDP-sugars and CDP-sugars synthesized from Glc-1P via dTDP-Glc and CDP-Glc, respectively. CMP-sugars are also synthesized from UDP-GlcNAc. The O-antigen nucleotide sugar biosynthesis genes often form gene clusters with glycosyltransferase genes and other processing genes such as for translocation and polymerization.

## dTDP-L-Rha biosynthesis, Glc-1P => dTDP-L-Rha (module M00793, complete in this genome)
(1) D-Glucose 1-phosphate => dTDP-glucose. dTTP + D-Glucose 1-phosphate <=> Diphosphate + dTDP-glucose (R02328, EC 2.7.7.24). Catalysed by glucose-1-phosphate thymidylyltransferase: rmlA1 (A6F68_00397).
(2) dTDP-glucose => dTDP-4-oxo-6-deoxy-D-glucose. dTDP-glucose <=> dTDP-4-oxo-6-deoxy-D-glucose + H2O (R06513, EC 4.2.1.46). Catalysed by dTDP-glucose 4,6-dehydratase: rffG (A6F68_00399).
(3) dTDP-4-oxo-6-deoxy-D-glucose <=> dTDP-4-dehydro-beta-L-rhamnose (R06514, EC 5.1.3.13). Catalysed by dTDP-4-dehydrorhamnose 3,5-epimerase: rmlC (A6F68_00398).
(4) dTDP-4-dehydro-beta-L-rhamnose => dTDP-L-rhamnose. dTDP-L-rhamnose + NADP+ <=> dTDP-4-dehydro-beta-L-rhamnose + NADPH + H+ (R02777, EC 1.1.1.133). Catalysed by dTDP-4-dehydrorhamnose reductase: rmlD (A6F68_00889).

## UDP-ManNAcA biosynthesis, UDP-GlcNAc => UDP-ManNAcA (module M01014, complete in this genome)
(1) UDP-N-acetyl-alpha-D-glucosamine <=> UDP-N-acetyl-D-mannosamine (R00420, EC 5.1.3.14). Catalysed by UDP-N-acetylglucosamine 2-epimerase (non-hydrolysing): wecB (A6F68_00425).
(2) UDP-N-acetyl-D-mannosamine => UDP-N-acetyl-D-mannosaminouronate. UDP-N-acetyl-D-mannosamine + 2 NAD+ + H2O <=> UDP-N-acetyl-D-mannosaminouronate + 2 NADH + 2 H+ (R03317, EC 1.1.1.336). Catalysed by UDP-N-acetyl-D-mannosaminuronic acid dehydrogenase: wbpA (A6F68_00424).

## Further reactions
  UDP-N-acetyl-alpha-D-glucosamine => UDP-2-acetamido-2,6-dideoxy-beta-L-arabino-hexos-4-ulose. UDP-N-acetyl-alpha-D-glucosamine <=> UDP-2-acetamido-2,6-dideoxy-beta-L-arabino-hexos-4-ulose + H2O (R09697, EC 4.2.1.115). Catalysed by UDP-N-acetylglucosamine 4,6-dehydratase: pseB (A6F68_00404).
  UDP-N-acetyl-alpha-D-glucosamine => UDP-2-acetamido-4-dehydro-2,6-dideoxyglucose. UDP-N-acetyl-alpha-D-glucosamine <=> UDP-2-acetamido-4-dehydro-2,6-dideoxyglucose + H2O (R10266, EC 4.2.1.135). Catalysed by UDP-N-acetylglucosamine 4,6-dehydratase: pglF (A6F68_00391).
  UDP-glucose => UDP-glucuronate. UDP-glucose + H2O + 2 NAD+ <=> UDP-glucuronate + 2 NADH + 2 H+ (R00286, EC 1.1.1.22). Catalysed by UDPglucose 6-dehydrogenase: tuaD (A6F68_02418).
  Pseudaminic acid => CMP-pseudaminic acid. Pseudaminic acid + CTP <=> CMP-pseudaminic acid + Diphosphate (R09843, EC 2.7.7.81). Catalysed by pseudaminic acid cytidylyltransferase: neuA (A6F68_00418).
  GDP-4-dehydro-6-deoxy-D-mannose => GDP-4-amino-4,6-dideoxy-alpha-D-mannose. GDP-4-amino-4,6-dideoxy-alpha-D-mannose + 2-Oxoglutarate <=> GDP-4-dehydro-6-deoxy-D-mannose + L-Glutamate (R10460, EC 2.6.1.102). Catalysed by perosamine synthetase: wbpE (A6F68_00414).
  D-Mannose 1-phosphate <=> GDP-mannose. GTP + D-Mannose 1-phosphate <=> Diphosphate + GDP-mannose (R00885, EC 2.7.7.13). Catalysed by mannose-1-phosphate guanylyltransferase: algA (A6F68_00061).
  D-Glucose 1-phosphate <=> UDP-glucose. UTP + D-Glucose 1-phosphate <=> Diphosphate + UDP-glucose (R00289, EC 2.7.7.9). Catalysed by UTP--glucose-1-phosphate uridylyltransferase: gtaB (A6F68_00355).
  N-Acetyl-alpha-D-glucosamine 1-phosphate => UDP-N-acetyl-alpha-D-glucosamine. UTP + N-Acetyl-alpha-D-glucosamine 1-phosphate <=> Diphosphate + UDP-N-acetyl-alpha-D-glucosamine (R00416, EC 2.7.7.23). Catalysed by bifunctional UDP-N-acetylglucosamine pyrophosphorylase / glucosamine-1-phosphate N-acetyltransferase: glmU (A6F68_01783).

## Other genes on the map
  galE (A6F68_00028): UDP-glucose 4-epimerase [K01784; EC 5.1.3.2]
  rfbB (A6F68_00438): dTDP-glucose 4,6-dehydratase [K08679; EC 5.1.3.6]
  gmuF (A6F68_00060): putative mannose-6-phosphate isomerase GmuF [K01809; EC 5.3.1.8]
  algC (A6F68_00605): Phosphomannomutase/phosphoglucomutase [K01840; EC 5.4.2.8]

## Compounds on the reference map, across all species
UDP-glucose; UDP-N-acetyl-alpha-D-glucosamine; UDP-alpha-D-galactose; D-Fructose 6-phosphate; GDP-mannose; D-Glucose 1-phosphate; CMP-N-acetylneuraminate; UDP-glucuronate; UDP-N-acetyl-D-galactosamine; N-Acetylneuraminate; D-Mannose 6-phosphate; GDP-L-fucose; CDP-glucose; UDP-D-galacturonate; D-Mannose 1-phosphate; N-Acetyl-D-mannosamine; dTDP-4-dehydro-beta-L-rhamnose; dTDP-glucose; UDP-N-acetyl-D-mannosamine; CDP-4-dehydro-6-deoxy-D-glucose; GDP-4-dehydro-6-deoxy-D-mannose; CDP-abequose; UDP-L-iduronate; GDP-6-deoxy-D-talose; GDP-6-deoxy-D-mannose; dTDP-6-deoxy-beta-L-talose; dTDP-L-rhamnose; CDP-3,6-dideoxy-D-glucose; CDP-3,6-dideoxy-D-mannose; UDP-alpha-D-galactofuranose; dTDP-4-amino-4,6-dideoxy-D-glucose; CDP-4-dehydro-3,6-dideoxy-D-glucose; dTDP-4-amino-4,6-dideoxy-D-galactose; N-Acetyl-alpha-D-glucosamine 1-phosphate; UDP-N-acetyl-2-amino-2-deoxy-D-glucuronate; UDP-2-acetamido-4-dehydro-2,6-dideoxyglucose; UDP-2-acetamido-4-amino-2,4,6-trideoxy-alpha-D-glucose; dTDP-4-acetamido-4,6-dideoxy-D-glucose; UDP-N-acetyl-D-mannosaminouronate; dTDP-D-fucose; dTDP-4-oxo-6-deoxy-D-glucose; dTDP-3-oxo-6-deoxy-D-glucose; dTDP-3-amino-3,6-dideoxy-D-glucose; UDP-N-acetyl-D-galactosaminuronic acid; CDP-4-dehydro-3,6-dideoxy-D-glucose epimer; CDP-ascarylose; UDP-2,3-diacetamido-2,3-dideoxy-alpha-D-glucuronate; UDP-2,3-diacetamido-2,3-dideoxy-alpha-D-mannuronate; UDP-2-acetamido-2,6-dideoxy-beta-L-arabino-hexos-4-ulose; dTDP-3-amino-3,6-dideoxy-alpha-D-galactopyranose; dTDP-3-dehydro-6-deoxy-alpha-D-galactopyranose; UDP-4-amino-4,6-dideoxy-N-acetyl-beta-L-altrosamine; UDP-2,4-bis(acetamido)-2,4,6-trideoxy-beta-L-altropyranose; 2,4-Bis(acetamido)-2,4,6-trideoxy-beta-L-altropyranose; Pseudaminic acid; CMP-pseudaminic acid; dTDP-3-acetamido-3,6-dideoxy-alpha-D-galactopyranose; UDP-2-acetamido-3-amino-2,3-dideoxy-alpha-D-glucuronate; UDP-2-acetamido-2-deoxy-alpha-D-ribo-hex-3-uluronate; dTDP-4-acetamido-4,6-dideoxy-alpha-D-galactose; GDP-4-dehydro-3,6-dideoxy-alpha-D-mannose; GDP-beta-L-colitose; GDP-4-amino-4,6-dideoxy-alpha-D-mannose; GDP-4-acetamido-4,6-dideoxy-alpha-D-mannose; dTDP-alpha-D-fucofuranose; UDP-2-acetamido-2,6-dideoxy-beta-L-talose; UDP-2-acetamido-2,6-dideoxy-beta-L-lyxo-4-hexulose; UDP-N-acetyl-beta-L-fucosamine; UDP-2-acetamido-2-deoxy-alpha-D-galacturonamide; UDP-2,3-dideoxy-2-acetamido-3-acetamidino-alpha-D-mannuronic acid; UDP-2-acetamido-4-(D-alanylamino)-2,4,6-trideoxy-alpha-D-glucopyranose; UDP-2-acetamido-4-(D-alanylamino)-2,4,6-trideoxy-alpha-D-mannopyranose; 2-Acetamido-4-(D-alanylamino)-2,4,6-trideoxy-D-mannopyranose; 5-N-Acetyl-7-N-(D-alanyl)-legionaminic acid; CMP-5-N-acetyl-7-N-(D-alanyl)-legionaminic acid; UDP-2,4-diacetamido-2,4,6-trideoxy-beta-L-idose; UDP-2,4-diacetamido-2,4,6-trideoxy-beta-L-gulose; 2,4-Diacetamido-2,4,6-trideoxy-beta-L-gulose; 5,7-Diacetamido-3,5,7,9-tetradeoxy-L-glycero-D-galacto-non-2-ulosonic acid; CMP-5,7-diacetamido-3,5,7,9-tetradeoxy-L-glycero-D-galacto-non-2-ulosonic acid; dTDP-3-acetamido-3,6-dideoxy-alpha-D-glucose; UDP-2-acetamido-2,6-dideoxy-beta-L-mannose; UDP-2-acetamido-2,6-dideoxy-beta-L-glucose; UDP-2-acetamido-2,6-dideoxy-alpha-D-galactose; UDP-2-acetamido-2,6-dideoxy-alpha-D-glucose; UDP-2,6-dideoxy-2-acetamidino-beta-L-galactose; UDP-4-amino-4,6-dideoxy-N-acetyl-beta-L-idosamine; GDP-N-formyl-alpha-D-perosamine; UDP-2-acetamido-4-amino-2,4,6-trideoxy-D-galactose; UDP-2-acetamido-2-deoxy-L-altruronic acid

## Modules complete in this genome
  dTDP-L-Rha biosynthesis, Glc-1P => dTDP-L-Rha (M00793)
  UDP-ManNAcA biosynthesis, UDP-GlcNAc => UDP-ManNAcA (M01014)

## Related pathways
  Amino sugar and nucleotide sugar metabolism
